Organism: Marinoscillum furvescens DSM 4134. Proteins placed by automatic annotation (unreviewed entries).

Sub-pathway: D-ribose 5-phosphate from beta-D-ribopyranose
Step 2 of 2: ribokinase (EC 2.7.1.15). Genes: rbsK (C7460_10713, A0A3D9L5B3)
  D-ribose + ATP = D-ribose 5-phosphate + ADP + H(+) [RHEA:13697]

Pathway: D-ribose degradation (carbohydrate metabolism) in Marinoscillum furvescens DSM 4134.
